# Nitrogen metabolism - Heyndrickxia sporothermodurans
KEGG pathway hspo00910
Organism: Heyndrickxia sporothermodurans (Prokaryotes > Bacteria > Bacilli > Heyndrickxia)
The steps and any description are KEGG's general ones. This genome's genes are matched to them by orthology.
Only part of this genome's gene assignments is listed here.
Class: Metabolism > Energy metabolism

Reactions:
Ammonia => L-Glutamine. ATP + L-Glutamate + Ammonia <=> ADP + Orthophosphate + L-Glutamine (R00253, EC 6.3.1.2). Catalysed by glutamine synthetase: glnA (JGZ69_20605).
L-Glutamate <=> Ammonia. L-Glutamate + NADP+ + H2O <=> 2-Oxoglutarate + Ammonia + NADPH + H+ (R00248, EC 1.4.1.13). Catalysed by glutamate synthase (NADPH) large chain: gltB (JGZ69_01735).
L-Glutamine => L-Glutamate. 2 L-Glutamate + NADP+ <=> L-Glutamine + 2-Oxoglutarate + NADPH + H+ (R00114, EC 1.4.1.13). Catalysed by glutamate synthase (NADPH) large chain: gltB.
CO2 => HCO3-. HCO3- + H+ <=> CO2 + H2O (R10092, EC 4.2.1.1). Catalysed by carbonic anhydrase: JGZ69_20065.
